A KEGG organism pathway
Organism: Flavobacterium sediminis (Prokaryotes > Bacteria > Bacteroidota > Flavobacterium)
Projected from a reference pathway through KEGG orthologs, so not all of it need apply to this organism.
Only part of this genome's gene assignments is listed here.

[Genes]
DI487_11470: preprotein translocase subunit SecA [K03070; EC 7.4.2.8]
secE (DI487_10825): preprotein translocase subunit SecE [K03073]
secG (DI487_09970): preprotein translocase subunit SecG [K03075]
DI487_02930: signal recognition particle protein [K03106; EC 3.6.5.4]
DI487_11575: signal recognition particle-docking protein FtsY [K03110]
tatC (DI487_03375): sec-independent protein translocase protein TatC [K03118]
yajC (DI487_13565): preprotein translocase subunit YajC [K03210]
DI487_01755: membrane protein insertase YidC [K03217]
DI487_08430: TolC family protein [K12340]

This pathway is Bacterial secretion system - Flavobacterium sediminis.
KEGG pathway fse03070
Class: Environmental Information Processing > Membrane transport
